# Cellular respiration > oxidative phosphorylation > cytochrome c > CCM cytochrome c maturation system (system I) > CcmABC complex

Organism: Eucalyptus grandis
Source: MapMan bin assignment (PLAZA 5.0)

Cellular respiration > oxidative phosphorylation > cytochrome c > CCM cytochrome c maturation system (system I) > CcmABC complex > ATP-binding component CcmA (1):
LOC104436104

Cellular respiration > oxidative phosphorylation > cytochrome c > CCM cytochrome c maturation system (system I) > CcmABC complex > integral membrane component CcmB (1):
Eucgr.E02151

Cellular respiration > oxidative phosphorylation > cytochrome c > CCM cytochrome c maturation system (system I) > CcmABC complex > component CcmC (1):
- Eucgr.I01863

Identifier: 2.4.4.2.1
Parent bin: Cellular respiration > oxidative phosphorylation > cytochrome c > CCM cytochrome c maturation system (system I)
Child terms with annotated genes: Cellular respiration > oxidative phosphorylation > cytochrome c > CCM cytochrome c maturation system (system I) > CcmABC complex > ATP-binding component CcmA (1); Cellular respiration > oxidative phosphorylation > cytochrome c > CCM cytochrome c maturation system (system I) > CcmABC complex > integral membrane component CcmB (1); Cellular respiration > oxidative phosphorylation > cytochrome c > CCM cytochrome c maturation system (system I) > CcmABC complex > component CcmC (1)
